Organism: Mycolicibacterium iranicum. Proteins placed by automatic annotation (unreviewed entries).

Sub-pathway: CoA from (R)-pantothenate
Step 1 of 5: pantothenate kinase (EC 2.7.1.33). Genes: coaA (FHR72_004713, A0A839QGG6), coaX (FHR72_003597, A0A839QIG4)
  (R)-pantothenate + ATP = (R)-4'-phosphopantothenate + ADP + H(+) [RHEA:16373]
Step 3 of 5: phosphopantothenoylcysteine decarboxylase (EC 4.1.1.36); phosphopantothenate--cysteine ligase (CTP) (EC 6.3.2.5). Genes: coaBC (FHR72_001919, A0A839QD77)
  N-[(R)-4-phosphopantothenoyl]-L-cysteine + H(+) = (R)-4'-phosphopantetheine + CO2 [RHEA:16793]
  (R)-4'-phosphopantothenate + L-cysteine + CTP = N-[(R)-4-phosphopantothenoyl]-L-cysteine + CMP + diphosphate + H(+) [RHEA:19397]
Step 4 of 5: pantetheine-phosphate adenylyltransferase (EC 2.7.7.3). Genes: coaD (FHR72_002940, A0A839QAH0)
  (R)-4'-phosphopantetheine + ATP + H(+) = 3'-dephospho-CoA + diphosphate [RHEA:19801]
Step 5 of 5: dephospho-CoA kinase (EC 2.7.1.24). Genes: coaE (FHR72_004969, A0A839QBY3)
  3'-dephospho-CoA + ATP = ADP + CoA + H(+) [RHEA:18245]

Pathway: coenzyme A biosynthesis (cofactor biosynthesis) in Mycolicibacterium iranicum.
